MapMan bin: Chromatin organisation > post-translational histone modification > histone acetylation > NuA4 histone acetyltransferase complex > module shared with NuA4/SWR1 complexes > component YAF9
Species: Populus trichocarpa
Database: MapMan bin assignment (PLAZA 5.0)
Identifier: 12.3.1.1.5.2
Parent bin: Chromatin organisation > post-translational histone modification > histone acetylation > NuA4 histone acetyltransferase complex > module shared with NuA4/SWR1 complexes

Genes assigned to this bin (3):
- LOC7453610 (transcription initiation factor TFIID subunit 14b)
- LOC7480178 (transcription initiation factor TFIID subunit 14b)
- LOC7494288 (transcription initiation factor TFIID subunit 14b)
